Organism: Fictibacillus aquaticus. Proteins placed by automatic annotation (unreviewed entries).

Sub-pathway: phosphatidylglycerol from CDP-diacylglycerol
Step 1 of 2: CDP-diacylglycerol--glycerol-3-phosphate 1-phosphatidyltransferase (EC 2.7.8.5). Genes: pgsA (CGZ90_02500, A0A235FBM8)
  a CDP-1,2-diacyl-sn-glycerol + sn-glycerol 3-phosphate = a 1,2-diacyl-sn-glycero-3-phospho-(1'-sn-glycero-3'-phosphate) + CMP + H(+) [RHEA:12593]

Pathway: phosphatidylglycerol biosynthesis (phospholipid metabolism) in Fictibacillus aquaticus.
